Propanoyl-CoA degradation in Dictyostelium purpureum

Class: Metabolic intermediate metabolism. Proteins placed by automatic annotation (unreviewed entries).

Sub-pathway: succinyl-CoA from propanoyl-CoA
Step 1 of 3: propionyl-CoA carboxylase (EC 6.4.1.3). Genes: DICPUDRAFT_55697 (F0ZN91)
  propanoyl-CoA + hydrogencarbonate + ATP = (S)-methylmalonyl-CoA + ADP + phosphate + H(+) [RHEA:23720]
